MapMan bin: Cellular respiration > oxidative phosphorylation > ATP synthase complex > peripheral MF1 subcomplex > subunit epsilon
Species: Saccharum spontaneum
Database: MapMan bin assignment (PLAZA 5.0)
Identifier: 2.4.6.2.6
Parent bin: Cellular respiration > oxidative phosphorylation > ATP synthase complex > peripheral MF1 subcomplex

Genes assigned to this bin (2):
- Sspon.03G0032640-1B
- Sspon.03G0032640-2C
